Polyketide sugar unit biosynthesis - Vulcanisaeta distributa
KEGG pathway vdi00523
Organism: Vulcanisaeta distributa (Prokaryotes > Archaea > Thermoproteota > Vulcanisaeta)
Derived from the reference map by orthology, which does not show that the pathway is active here.
Class: Metabolism > Metabolism of terpenoids and polyketides

## dTDP-L-Rha biosynthesis, Glc-1P => dTDP-L-Rha (module M00793, partly present)
1) D-Glucose 1-phosphate => dTDP-glucose. dTTP + D-Glucose 1-phosphate <=> Diphosphate + dTDP-glucose (R02328, EC 2.7.7.24). Catalysed by glucose-1-phosphate thymidylyltransferase: Vdis_1534, Vdis_1826.
2) dTDP-glucose => dTDP-4-oxo-6-deoxy-D-glucose. Reaction R06513. No gene is listed for this step.
3) dTDP-4-oxo-6-deoxy-D-glucose <=> dTDP-4-dehydro-beta-L-rhamnose (R06514, EC 5.1.3.13). Catalysed by dTDP-4-dehydrorhamnose 3,5-epimerase: Vdis_0545.
4) dTDP-4-dehydro-beta-L-rhamnose => dTDP-L-rhamnose. dTDP-L-rhamnose + NADP+ <=> dTDP-4-dehydro-beta-L-rhamnose + NADPH + H+ (R02777, EC 1.1.1.133). Catalysed by dTDP-4-dehydrorhamnose reductase: Vdis_1432.

## Compounds on the reference map, across all species
D-Glucose 1-phosphate; dTDP-4-dehydro-beta-L-rhamnose; dTDP-glucose; dTDP-6-deoxy-beta-L-talose; dTDP-L-rhamnose; dTDP-4-amino-4,6-dideoxy-D-glucose; dTDP-D-glucuronate; dTDP-3,4-dioxo-2,6-dideoxy-D-glucose; dTDP-D-fucose; dTDP-4-dimethylamino-4,6-dideoxy-5-C-methyl-D-allose; dTDP-4-oxo-5-C-methyl-L-rhamnose; dTDP-4-amino-4,6-dideoxy-5-C-methyl-D-allose; dTDP-4-oxo-6-deoxy-D-glucose; dTDP-3-oxo-6-deoxy-D-glucose; dTDP-3-oxo-4,6-dideoxy-D-glucose; dTDP-3-amino-3,4,6-trideoxy-D-glucose; dTDP-D-desosamine; dTDP-6-deoxy-D-allose; dTDP-3-methyl-4-oxo-2,6-dideoxy-L-allose; dTDP-L-mycarose; Maltol; dTDP-L-megosamine; dTDP-L-olivose; dTDP-L-oleandrose; dTDP-4-oxo-2,6-dideoxy-D-glucose; dTDP-3-amino-3,6-dideoxy-D-glucose; dTDP-4-oxo-6-deoxy-D-allose; dTDP-4-oxo-2,6-dideoxy-L-mannose; dTDP-4-oxo-2,6-dideoxy-D-allose; dTDP-D-mycaminose; dTDP-3-amino-2,3,6-trideoxy-4-keto-D-glucose; dTDP-5-dimethyl-L-lyxose; dTDP-3-oxo-2,6-dideoxy-D-glucose; dTDP-2,6-dideoxy-D-kanosamine; dTDP-D-angolosamine; dTDP-4-oxo-2,3,6-trideoxy-D-glucose; dTDP-4-amino-2,3,4,6-tetradeoxy-D-glucose; dTDP-D-forosamine; dTDP-3-methyl-4-oxo-2,6-dideoxy-D-glucose; dTDP-3-amino-3,6-dideoxy-alpha-D-galactopyranose; dTDP-3-dimethylamino-3,6-dideoxy-alpha-D-galactopyranose; dTDP-3-dehydro-6-deoxy-alpha-D-galactopyranose; dTDP-3-acetamido-3,6-dideoxy-alpha-D-galactopyranose; dTDP-alpha-D-fucofuranose; dTDP-3-O-methyl-4-oxo-2,6-dideoxy-L-mannose; dTDP-3-N,N-dimethylamino-2,3,6-trideoxy-4-keto-D-glucose; dTDP-3-N,N-dimethylamino-4-oxo-2,3,6-trideoxy-L-allose; dTDP-4-hydroxyamino-4,6-dideoxy-alpha-D-glucose; dTDP-4-deoxy-4-thio-alpha-D-digitoxose; dTDP-3-O-methyl-beta-L-rhamnose; dTDP-4-oxo-alpha-D-xylose; dTDP-4-oxo-2-deoxy-alpha-D-pentos-2-ene; dTDP-4-oxo-2-deoxy-beta-L-xylose; dTDP-4-amino-2,4-dideoxy-beta-L-xylose; dTDP-4-methylamino-2,4-dideoxy-beta-L-xylose; dTDP-4-ethylamino-3-O-methyl-2,4-dideoxy-L-threo-pentopyranose; dTDP-3-methyl-4-oxo-alpha-D-ribopyranose; dTDP-madurosamine

## Related pathways
  Novobiocin biosynthesis; Amino sugar and nucleotide sugar metabolism; Streptomycin biosynthesis
